Glycerol degradation via glycerol kinase pathway in Labilibaculum manganireducens

Class: Polyol metabolism. Proteins placed by automatic annotation (unreviewed entries).

Sub-pathway: sn-glycerol 3-phosphate from glycerol
Step 1 of 1: glycerol kinase (EC 2.7.1.30). Genes: glpK (BZG01_21060, A0A2N3HQP2), glpK (BZG01_17090, A0A2N3HX93)
  glycerol + ATP = sn-glycerol 3-phosphate + ADP + H(+) [RHEA:21644]

Sub-pathway: glycerone phosphate from sn-glycerol 3-phosphate (anaerobic route)
Step 1 of 1: glycerol-3-phosphate dehydrogenase (EC 1.1.5.3). Genes: BZG01_07865 (A0A2N3IAJ7)
  a quinone + sn-glycerol 3-phosphate = dihydroxyacetone phosphate + a quinol [RHEA:18977]
